Organism: Chenopodium quinoa
Source: MapMan bin assignment (PLAZA 5.0)

Subgroup 1 (8):
- AUR62001430
- AUR62009937
- LOC110684429 (phosphoinositide phosphatase SAC2-like)
- LOC110688041 (phosphoinositide phosphatase SAC2-like)
- LOC110713901 (phosphoinositide phosphatase SAC1-like)
- LOC110715708 (phosphoinositide phosphatase SAC3-like)
- LOC110721841 (phosphoinositide phosphatase SAC3-like)
- LOC110731612 (phosphoinositide phosphatase SAC1-like)

Subgroup 2 (4):
- AUR62002843
- AUR62030485
- AUR62030806
- AUR62037308

Subgroup 3 (2):
LOC110717423, LOC110738708

MapMan bin: Multi-process regulation > phosphatidylinositol and inositol phosphate system > degradation > SAC phosphoinositide phosphatase activities
Identifier: 27.5.2.7
Parent bin: Multi-process regulation > phosphatidylinositol and inositol phosphate system > degradation
Child terms with annotated genes: Multi-process regulation > phosphatidylinositol and inositol phosphate system > degradation > SAC phosphoinositide phosphatase activities > SAC-group-I phosphoinositide 3,5-phosphatase (8); Multi-process regulation > phosphatidylinositol and inositol phosphate system > degradation > SAC phosphoinositide phosphatase activities > SAC-group-II  phosphoinositide 3-/4-phosphatase (4); Multi-process regulation > phosphatidylinositol and inositol phosphate system > degradation > SAC phosphoinositide phosphatase activities > SAC-group-III phosphoinositide phosphatase (2)
